Glycolysis / Gluconeogenesis - Halioglobus maricola
KEGG pathway halc00010
Organism: Halioglobus maricola (Prokaryotes > Bacteria > other Gammaproteobacteria > Halioglobus)
The steps and any description are KEGG's general ones. This genome's genes are matched to them by orthology.
Class: Metabolism > Carbohydrate metabolism

Glycolysis (Embden-Meyerhof pathway), glucose => pyruvate (module M00001, complete in this genome):
1. alpha-D-Glucose => alpha-D-Glucose 6-phosphate. ATP + alpha-D-Glucose <=> ADP + alpha-D-Glucose 6-phosphate (R01786, EC 2.7.1.2). Catalysed by glucokinase: glk (EY643_18380).
2. alpha-D-Glucose 6-phosphate <=> D-Fructose 6-phosphate (R13199, EC 5.3.1.9). Catalysed by glucose-6-phosphate isomerase: EY643_16420.
3. D-Fructose 6-phosphate => D-Fructose 1,6-bisphosphate. ATP + D-Fructose 6-phosphate <=> ADP + D-Fructose 1,6-bisphosphate (R00756, EC 2.7.1.11). Catalysed by ATP-dependent phosphofructokinase / diphosphate-dependent phosphofructokinase: EY643_16325.
4. D-Fructose 1,6-bisphosphate <=> Glycerone phosphate + D-Glyceraldehyde 3-phosphate (R01068, EC 4.1.2.13). Catalysed by fructose-bisphosphate aldolase, class II: EY643_18995.
5. Glycerone phosphate <=> D-Glyceraldehyde 3-phosphate. D-Glyceraldehyde 3-phosphate <=> Glycerone phosphate (R01015, EC 5.3.1.1). Catalysed by triosephosphate isomerase (TIM): EY643_03530.
6. D-Glyceraldehyde 3-phosphate <=> 3-Phospho-D-glyceroyl phosphate. D-Glyceraldehyde 3-phosphate + Orthophosphate + NAD+ <=> 3-Phospho-D-glyceroyl phosphate + NADH + H+ (R01061, EC 1.2.1.12). Catalysed by glyceraldehyde 3-phosphate dehydrogenase (phosphorylating): EY643_10985, gap (EY643_13440), EY643_13445.
7. 3-Phospho-D-glyceroyl phosphate <=> 3-Phospho-D-glycerate. ATP + 3-Phospho-D-glycerate <=> ADP + 3-Phospho-D-glyceroyl phosphate (R01512, EC 2.7.2.3). Catalysed by phosphoglycerate kinase: EY643_19000.
8. 3-Phospho-D-glycerate <=> 2-Phospho-D-glycerate. 2-Phospho-D-glycerate <=> 3-Phospho-D-glycerate (R01518, EC 5.4.2.12). Catalysed by 2,3-bisphosphoglycerate-independent phosphoglycerate mutase: EY643_18835.
9. 2-Phospho-D-glycerate <=> Phosphoenolpyruvate. 2-Phospho-D-glycerate <=> Phosphoenolpyruvate + H2O (R00658, EC 4.2.1.11). Catalysed by enolase 1/2/3: EY643_07585.
10. Phosphoenolpyruvate => Pyruvate. ATP + Pyruvate <=> ADP + Phosphoenolpyruvate (R00200, EC 2.7.1.40). Catalysed by pyruvate kinase: pyk (EY643_18375).

Pyruvate oxidation, pyruvate => acetyl-CoA (module M00307, complete in this genome):
1. Pyruvate + Thiamin diphosphate => 2-(alpha-Hydroxyethyl)thiamine diphosphate. Pyruvate + Thiamin diphosphate <=> 2-(alpha-Hydroxyethyl)thiamine diphosphate + CO2 (R00014, EC 1.2.4.1). Catalysed by pyruvate dehydrogenase E1 component: aceE (EY643_12770), aceE (EY643_14315), aceE (EY643_16925).
2. 2-(alpha-Hydroxyethyl)thiamine diphosphate + Enzyme N6-(lipoyl)lysine <=> [Dihydrolipoyllysine-residue acetyltransferase] S-acetyldihydrolipoyllysine + Thiamin diphosphate (R03270, EC 1.2.4.1). Catalysed by pyruvate dehydrogenase E1 component: aceE.
3. [Dihydrolipoyllysine-residue acetyltransferase] S-acetyldihydrolipoyllysine <=> Acetyl-CoA + Enzyme N6-(dihydrolipoyl)lysine. Acetyl-CoA + Enzyme N6-(dihydrolipoyl)lysine <=> CoA + [Dihydrolipoyllysine-residue acetyltransferase] S-acetyldihydrolipoyllysine (R02569, EC 2.3.1.12). Catalysed by pyruvate dehydrogenase E2 component (dihydrolipoyllysine-residue acetyltransferase): EY643_04985, aceF (EY643_14310), EY643_16930.
- Alternative to steps 1-3: Pyruvate => Acetyl-CoA. Pyruvate + CoA + NAD+ <=> Acetyl-CoA + CO2 + NADH + H+ (R00209, EC 1.2.1.104). Catalysed by pyruvate dehydrogenase E1 component: aceE; dihydrolipoyl dehydrogenase: lpdA (EY643_10500); pyruvate dehydrogenase E2 component (dihydrolipoyllysine-residue acetyltransferase): EY643_04985, aceF, EY643_16930. Alternatively: 2 Reduced ferredoxin + Acetyl-CoA + CO2 + 2 H+ <=> 2 Oxidized ferredoxin + Pyruvate + CoA (R01196, EC 1.2.7.1, 1.2.7.11). Catalysed by 2-oxoglutarate/2-oxoacid ferredoxin oxidoreductase subunit alpha: EY643_10610, EY643_17200; 2-oxoglutarate/2-oxoacid ferredoxin oxidoreductase subunit beta: EY643_10605, EY643_17195; pyruvate-ferredoxin/flavodoxin oxidoreductase: nifJ (EY643_09385). Alternatively: Pyruvate + CoA + Oxidized flavodoxin <=> Acetyl-CoA + CO2 + Reduced flavodoxin (R10866, EC 1.2.8.1). Catalysed by pyruvate-ferredoxin/flavodoxin oxidoreductase: nifJ.
4. Enzyme N6-(dihydrolipoyl)lysine <=> Enzyme N6-(lipoyl)lysine. Enzyme N6-(dihydrolipoyl)lysine + NAD+ <=> Enzyme N6-(lipoyl)lysine + NADH + H+ (R07618, EC 1.8.1.4). Catalysed by dihydrolipoyl dehydrogenase: lpdA.

Further reactions:
- Oxaloacetate => Phosphoenolpyruvate. ATP + Oxaloacetate <=> ADP + Phosphoenolpyruvate + CO2 (R00341, EC 4.1.1.49). Catalysed by phosphoenolpyruvate carboxykinase (ATP): EY643_15610.
- beta-D-Glucose => beta-D-Glucose 6-phosphate. ATP + beta-D-Glucose <=> ADP + beta-D-Glucose 6-phosphate (R01600, EC 2.7.1.2). Catalysed by glucokinase: glk.
- alpha-D-Glucose 6-phosphate <=> beta-D-Glucose 6-phosphate (R02739, EC 5.3.1.9). Catalysed by glucose-6-phosphate isomerase: EY643_16420.
- alpha-D-Glucose 6-phosphate <=> beta-D-Fructose 6-phosphate (R02740, EC 5.3.1.9). Catalysed by glucose-6-phosphate isomerase: EY643_16420.
- D-Fructose 6-phosphate <=> D-Fructose 1,6-bisphosphate. Diphosphate + D-Fructose 6-phosphate <=> Orthophosphate + D-Fructose 1,6-bisphosphate (R00764, EC 2.7.1.90). Catalysed by ATP-dependent phosphofructokinase / diphosphate-dependent phosphofructokinase: EY643_16325.
- Pyruvate <=> Phosphoenolpyruvate. ATP + Pyruvate + Orthophosphate <=> AMP + Phosphoenolpyruvate + Diphosphate (R00206, EC 2.7.9.1). Catalysed by pyruvate, orthophosphate dikinase: EY643_11360.
- Acetate => Acetyl-CoA. ATP + Acetate + CoA <=> AMP + Diphosphate + Acetyl-CoA (R00235, EC 6.2.1.1). Catalysed by acetyl-CoA synthetase: acs (EY643_03595), EY643_06805.
- Acetaldehyde <=> Acetate. Acetaldehyde + NAD+ + H2O <=> Acetate + NADH + H+ (R00710, EC 1.2.1.3). Catalysed by aldehyde dehydrogenase (NAD+): EY643_05570, EY643_12590.
- Ethanol <=> Acetaldehyde. Ethanol + NAD+ <=> Acetaldehyde + NADH + H+ (R00754, EC 1.1.1.1). Catalysed by S-(hydroxymethyl)glutathione dehydrogenase / alcohol dehydrogenase: EY643_08130.
- D-Glucose 1-phosphate <=> alpha-D-Glucose 6-phosphate (R00959, EC 5.4.2.2). Catalysed by phosphomannomutase / phosphoglucomutase: EY643_19190.

Modules complete in this genome:
- Glycolysis, core module involving three-carbon compounds (M00002)
- Glycolysis (Embden-Meyerhof pathway), glucose => pyruvate (M00001)
- Pyruvate oxidation, pyruvate => acetyl-CoA (M00307)
